Amino acid metabolism > biosynthesis > pyruvate family > pyruvate-derived amino acids > leucine > isopropylmalate isomerase heterodimer
Erigeron canadensis, MapMan bin assignment (PLAZA 5.0)

Identifier: 4.1.3.2.5.2
Parent bin: Amino acid metabolism > biosynthesis > pyruvate family > pyruvate-derived amino acids > leucine
Child terms with annotated genes: Amino acid metabolism > biosynthesis > pyruvate family > pyruvate-derived amino acids > leucine > isopropylmalate isomerase heterodimer > large subunit (2); Amino acid metabolism > biosynthesis > pyruvate family > pyruvate-derived amino acids > leucine > isopropylmalate isomerase heterodimer > small subunit (1)

Amino acid metabolism > biosynthesis > pyruvate family > pyruvate-derived amino acids > leucine > isopropylmalate isomerase heterodimer > large subunit (2):
- ECA248G0532
- ECA248G1257

Amino acid metabolism > biosynthesis > pyruvate family > pyruvate-derived amino acids > leucine > isopropylmalate isomerase heterodimer > small subunit (1):
- ECA240G2077
